Pathway: Glutathione metabolism - Paludibacter propionicigenes
KEGG pathway ppn00480
Organism: Paludibacter propionicigenes (Prokaryotes > Bacteria > Bacteroidota > Paludibacter)
The steps and any description are KEGG's general ones. This genome's genes are matched to them by orthology.
Class: Metabolism > Metabolism of other amino acids

## Reactions
L-Glutamate => gamma-L-Glutamyl-L-cysteine. ATP + L-Glutamate + L-Cysteine <=> ADP + Orthophosphate + gamma-L-Glutamyl-L-cysteine (R00894, EC 6.3.2.2). Catalysed by glutamate---cysteine ligase: Palpr_1808.
Glutathione => Glutathione disulfide. Hydrogen peroxide + 2 Glutathione <=> Glutathione disulfide + 2 H2O (R00274, EC 1.11.1.9). Catalysed by glutathione peroxidase: Palpr_0063.
Glutathione => Cys-Gly + L-Glutamate. Glutathione + H2O <=> Cys-Gly + L-Glutamate (R00494, EC 3.4.19.13). Catalysed by gamma-glutamyltranspeptidase / glutathione hydrolase: Palpr_1600.
Cys-Gly => Glycine + L-Cysteine. Cys-Gly + H2O <=> L-Cysteine + Glycine (R00899, EC 3.4.13.-). Catalysed by dipeptidase D: Palpr_2411, Palpr_1853.
Glutathione + L-Amino acid => (5-L-Glutamyl)-L-amino acid + Cys-Gly. Glutathione + L-Amino acid <=> Cys-Gly + (5-L-Glutamyl)-L-amino acid (R01262, EC 2.3.2.2). Catalysed by gamma-glutamyltranspeptidase / glutathione hydrolase: Palpr_1600.
R-S-Glutathione => R-S-Cysteinylglycine + L-Glutamate. R-S-Glutathione + H2O <=> R-S-Cysteinylglycine + L-Glutamate (R03916, EC 2.3.2.2). Catalysed by gamma-glutamyltranspeptidase / glutathione hydrolase: Palpr_1600.
R-S-Cysteinylglycine => S-Substituted L-cysteine + Glycine. R-S-Cysteinylglycine + H2O <=> S-Substituted L-cysteine + Glycine (R04951, EC 3.4.13.-). Catalysed by dipeptidase D: Palpr_2411, Palpr_1853.
NADP+ => NADPH. Isocitrate + NADP+ <=> 2-Oxoglutarate + CO2 + NADPH + H+ (R00267, EC 1.1.1.42). Catalysed by isocitrate dehydrogenase: Palpr_1044.
NADP+ => NADPH. 6-Phospho-D-gluconate + NADP+ <=> D-Ribulose 5-phosphate + CO2 + NADPH + H+ (R01528, EC 1.1.1.44). Catalysed by 6-phosphogluconate dehydrogenase: Palpr_0566.
NADP+ => NADPH. beta-D-Glucose 6-phosphate + NADP+ <=> D-Glucono-1,5-lactone 6-phosphate + NADPH + H+ (R02736, EC 1.1.1.363, 1.1.1.49). Catalysed by glucose-6-phosphate 1-dehydrogenase: Palpr_2270.

## Compounds on the reference map, across all species
NADPH; NADP+; Acetyl-CoA; L-Glutamate; Glycine; Glutathione; Ascorbate; L-Ornithine; L-Cysteine; Glutathione disulfide; Putrescine; L-Amino acid; Spermidine; gamma-L-Glutamyl-L-cysteine; Spermine; RX; Cys-Gly; Cadaverine; 5-Oxoproline; Trypanothione; R-S-Glutathione; Trypanothione disulfide; Bis-gamma-glutamylcystine; (5-L-Glutamyl)-L-amino acid; Dehydroascorbate; S-Substituted L-cysteine; S-Substituted N-acetyl-L-cysteine; R-S-Cysteinylglycine; Glutathionylspermidine; Glutathionylspermine; Bis(glutathionyl)spermine; Bis(glutathionyl)spermine disulfide; Aminopropylcadaverine; Glutathionylaminopropylcadaverine; Homotrypanothione; Homotrypanothione disulfide; Tryparedoxin; Tryparedoxin disulfide

## Related pathways
Arginine biosynthesis; Alanine, aspartate and glutamate metabolism; Cysteine and methionine metabolism; Taurine and hypotaurine metabolism; Cyanoamino acid metabolism
